# Apodus sp. PSN 540 v1.0 (ApoPSN540_1)

Carbohydrate-active enzymes of this genome, by CAZy family (JGI protein ids).
Taxonomy ID: 2040682
Lineage: cellular organisms; Eukaryota; Opisthokonta; Fungi; Dikarya; Ascomycota; saccharomyceta; Pezizomycotina; leotiomyceta; sordariomyceta; Sordariomycetes; Sordariomycetidae; Sordariales; Lasiosphaeriaceae; Apodus; unclassified Apodus
PMID: 41440705
Glycoside Hydrolases (GH) in 309 proteins; GlycosylTransferases (GT) in 105 proteins; Polysaccharide Lyases (PL) in 8 proteins; Carbohydrate Esterases (CE) in 36 proteins; Auxiliary Activitys (AA) in 131 proteins; Carbohydrate-Binding Modules (CBM) in 123 proteins

GH1
  311196
GH2
  628667
  76022
  446359
  562959
  582878
  23822
  637735
GH3
  661847
  145753
  609934
  658269
  586273
  202494
  74905
  179890
  566141
  586426
  31986
  508598
  632833
GH5
  247799
  624815
  612237
  541620
  563602
  204706
  592762
  491725
  420155
  203089
  613240
  522635
  507298
GH6
  463122
  53917
  460207
  588567
GH6+CBM1
  538218
GH7
  329550
  510812
  317106
  588501
  92162
  619295
  630409
  605604
GH7+CBM1
  91332
GH10
  602382
  333935
  516686
  468284
  547485
GH10+CBM1
  466513
  371637
GH11
  624160
  621928
  457279
  642747
  112889
  630728
  608150
  469025
  642746
  172036
  625761
GH11+CBM1
  457706
GH12
  544930
  75018
GH13
  187882
  625965
  41587
  367245
  545899
GH13+CBM20
  239589
GH13+GH133
  26707
GH13+GT5
  151068
  587096
  456028
  201342
GH15
  89170
GH15+CBM20
  447240
  152318
GH16
  616165
  592900
  242092
  17891
  623247
  421837
  457314
  153653
  610443
  208906
  584404
  518015
  580329
  452345
  488512
  625129
  65365
  129583
GH17
  577045
  573905
  367407
  663709
  241500
GH18
  544397
  534786
  462844
  618370
  522941
  585969
  569528
  521588
  660349
  572286
  617005
GH18+CBM1
  468749
GH18+CBM50
  533098
GH20
  153992
GH24
  607039
  619739
  519277
GH25
  519653
GH27
  623637
  546718
  587247
GH28
  460170
  617080
  602116
  562177
  638664
GH30
  637308
  454901
GH31
  534051
  659545
  86604
  594907
  588432
  461976
  504356
GH35
  508885
  553375
GH36
  85942
GH37
  536561
  566827
GH38
  29008
GH39
  651316
GH43
  622969
  583727
  23245
  534473
  582682
  548424
  534474
  73224
GH43+CBM35
  66736
GH43+CBM42
  623655
GH43+CBM6
  585770
  509177
GH43+CBM66
  640929
  640923
GH43+CBM91
  567094
  77820
GH43+CBMnc
  506736
  660351
GH45
  462308
  623986
  625967
GH45+CBM1
  52745
GH47
  454743
  502796
  463365
  113757
  499796
  631799
  247874
  647208
  646588
  467885
GH51
  521140
  520592
GH53
  174196
GH54+CBM42
  468010
GH55
  475609
  588318
  551331
  622360
  631315
  630596
  637170
  139596
  20121
  284024
  225015
  466885
  647185
  637266
  113059
GH55+CBM50+CBM50
  585129
GH62
  460793
  544307
GH62+CBM1
  607085
GH63
  500504
GH64
  109775
  594045
GH64+CBM6+GH18
  521584
  490603
GH67
  558882
GH71
  249807
  589856
  608809
GH71+CBM24+CBM24
  468235
  515702
  640305
  464982
GH71+CBM24+CBM24+CBM24
  557774
GH72
  46630
  140216
  467597
  571734
GH72+CBM43
  191398
  144160
GH74+CBM1
  23855
GH75
  453960
  116152
GH76
  160045
  614808
  316447
  482009
  25081
  204321
  614397
  313265
  198685
  609163
  201474
  590850
GH78
  624837
  500566
GH79
  497132
  653821
GH81
  461069
GH92
  283293
  630331
GH93
  621906
  512372
  469965
  445953
  558877
GH94
  609777
GH95
  555301
GH114
  454525
  59224
GH115
  657141
  158594
  609800
GH125
  533926
  621537
  504758
GH128
  165610
  418745
  186480
  316902
  563694
GH131
  442021
GH131+CBM1
  568606
GH132
  533884
  449487
GH135
  577542
  328416
  500298
  563545
GH141
  557547
GH142+CBMnc
  458378
GH146
  542033
GH152
  641973
GH154
  232988
GHnc
  623146
  631595
  658062
  614100
  468069
  15929
  277949
GT1
  513496
  574521
  474508
  202792
  499962
  591527
  639357
  521256
  611593
GT2
  221393
  559920
  69619
  453122
  654354
  610007
  574810
  503974
  448975
  307438
  540053
GT3
  561545
GT4
  571676
  636301
  534311
  443959
  188538
  453191
  116460
  464058
GT8
  21005
  295382
  615553
  609394
GT15
  522466
  662500
  603046
  569578
GT17
  29907
GT20
  456034
  346229
  602712
GT21
  578999
GT22
  560291
  565473
  656019
  589466
GT24
  631623
GT31
  521818
  450458
GT32
  588837
  91839
  444855
  615537
  563719
  20259
  654360
GT33
  594255
GT34
  611791
  612494
GT35
  600366
GT39
  539586
  574745
  369035
GT41
  462653
GT48
  590686
GT50
  506305
GT55
  224831
GT57
  570003
  568127
GT58
  664356
GT59
  589515
GT61
  445049
GT62
  562561
  156307
  457602
GT64
  601559
GT66
  455876
GT69
  585696
  592739
GT71
  441031
GT76
  568638
GT90
  463618
  564908
  614633
  607120
  593782
  587193
GT139
  24079
GTnc
  366749
  615074
  454805
  161715
  581821
  453419
  578621
  546779
  590336
  465952
  181464
  417244
  581941
PL1
  517240
  634917
  613525
PL3
  632650
PL4
  21599
  589863
PL20
  566486
PL42
  592167
CE1
  605283
  603260
  629085
  443719
  610979
CE1+CBM1
  452704
CE2
  588273
CE3
  660530
  543135
CE4
  499964
  4623
  270151
CE5
  447626
  631459
  468493
  640196
  502662
  430097
  609140
  658261
CE5+CBM1
  627333
CE8
  615138
CE9
  180034
CE12
  467677
CE15
  588622
  635373
  292467
CE16
  563393
CEnc
  259417
CEnc+CBM1
  622005
AA1
  211056
  359298
  576163
  285602
  608283
  464882
  615914
  634887
  663641
  592842
  217758
  519527
  631232
  555164
  456653
  453393
  85441
AA2
  658980
  461331
AA3
  580319
  591000
  60743
  558547
  624928
  594891
  521071
  624719
  474985
  467524
  545825
  295390
  542708
  600546
  517362
  499878
  462428
  519993
  613695
  587897
  295330
  635873
  453374
  450362
  601068
  608160
  653364
  640407
  663174
  618496
  275978
  657520
  551310
  65249
  57591
AA4
  549186
  546646
  459397
  615159
AA5
  602451
  586339
  592200
AA6
  605963
AA7
  509621
  620881
  515214
  656944
AA8
  594987
  144031
  635368
  664635
  544331
AA8+AA3
  543402
AA8+AA3+CBM1
  323131
AA8+CBM50
  553951
AA9
  460769
  419928
  534215
  456029
  461997
  594616
  594358
  107384
  585369
  518002
  209104
  450629
  620705
  633172
  464535
  490968
  632413
  522857
  615149
  616334
  463129
  209610
  488576
  602138
  630717
  61491
  634925
  540941
  467069
  141287
  623778
AA9+CBM1
  464795
  249475
  367241
  621697
  465121
  34410
  606859
AA11
  452626
  453193
  628431
  454334
  448465
  554989
  431744
AA12
  581724
  571599
  465400
  61767
  663101
  79734
AA13+CBM20
  588648
AA14
  62306
AA16
  305827
  144039
CBM1
  635850
  633179
  543336
  623051
CBM1+CE15
  615912
CBM1+CE16
  657454
CBM1+GH5
  26416
CBM12+CBM12
  535252
CBM13
  557165
CBM18
  433569
CBM18+CBM18
  225011
  622625
CBM18+CBM18+CBM18
  490023
CBM18+CBM18+CBM18+GH18
  18321
CBM18+CBM18+GH18
  593400
  521571
CBM18+CBM18+GH18+CBM18+CBM18
  640589
CBM18+CBM18+GHnc
  615773
CBM18+CE4
  592381
CBM18+CE4+CBM18+CBM18
  167812
CBM18+GH16
  458371
CBM18+GH18
  509041
  617677
  623251
  535516
  664227
  586206
CBM21
  450183
CBM35+GH26
  468707
CBM48
  615460
CBM48+GH13
  652213
CBM50
  467498
  604072
  443267
  436240
  553895
  275840
  545490
  586213
CBM50+CBM18
  52114
  463477
CBM50+CBM18+CBM50
  594072
CBM50+CBM18+GH18
  582434
  572042
  631211
CBM50+CBM18+GH18+CBM24
  659797
  469768
CBM50+CBM50
  456150
  461544
CBM50+CBM50+CBM18+CBM18+CBM18
  616979
CBM50+CBM50+CBM18+GH18
  656585
CBM50+CBM50+CBM50
  594810
  652034
CBM50+CBM50+CBM50+CBM50
  611936
  532979
CBM50+CBM50+CBM50+CBM50+CBM50
  623331
CBM52
  659789
  576952
CBM87+CE18
  275305
  314891
CBMnc
  561300
  486672